Mucin type O-glycan biosynthesis - Tyto alba (Barn owl)
KEGG pathway tala00512
Organism: Tyto alba (Barn owl) (Eukaryotes > Animals > Birds > Strigiformes)
Derived from the reference map by orthology, which does not show that the pathway is active here.
Class: Metabolism > Glycan biosynthesis and metabolism

[O-glycan biosynthesis, mucin type core (module M00056, partly present)]
1) [Protein]-L-serine + UDP-N-acetyl-D-galactosamine => Tn antigen. UDP-N-acetyl-D-galactosamine + [Protein]-L-serine <=> UDP + Tn antigen (R05907, EC 2.4.1.41). Catalysed by polypeptide N-acetylgalactosaminyltransferase: GALNT8 (104356127), GALNTL6 (104358272), GALNT15 (104359083), GALNT16 (104359749), GALNT14 (104362220), GALNT1 (104362223), GALNT12 (104362976), GALNT9 (104364155), GALNT7 (104364564), GALNT18 (104364724), GALNT3 (104366532), GALNT2 (104367130), GALNT17 (104367493), GALNT10 (104367817), GALNT11 (104368148), GALNT4 (104369591), GALNT5 (116961499), GALNT13 (116962718), GALNT6 (116962760).
2) Tn antigen => Thomsen-Friedenreich antigen. UDP-D-galactose + Tn antigen <=> UDP + Thomsen-Friedenreich antigen (R05908, EC 2.4.1.122). Catalysed by glycoprotein-N-acetylgalactosamine 3-beta-galactosyltransferase: C1GALT1 (104360722), 116965783, 122153820; C1GALT1-specific chaperone 1: C1GALT1C1 (104355637).
3) Thomsen-Friedenreich antigen => (Gal)1 (GalNAc)1 (GlcNAc)1 (Ser/Thr)1. UDP-N-acetyl-D-glucosamine + Thomsen-Friedenreich antigen <=> UDP + G00025 (R05912, EC 2.4.1.102). Catalysed by beta-1,3-galactosyl-O-glycosyl-glycoprotein beta-1,6-N-acetylglucosaminyltransferase: GCNT1 (104359179); N-acetylglucosaminyltransferase 3, mucin type: GCNT3 (116961026); beta-1,6-N-acetylglucosaminyltransferase 4: GCNT4 (104364864).
4) From the product of step 1: Tn antigen => (GalNAc)1 (GlcNAc)1 (Ser/Thr)1. Reaction R05909. No gene is listed for this step.
5) (GalNAc)1 (GlcNAc)1 (Ser/Thr)1 => (GalNAc)1 (GlcNAc)2 (Ser/Thr)1. UDP-N-acetyl-D-glucosamine + G00028 <=> UDP + G00029 (R05915, EC 2.4.1.148). Catalysed by N-acetylglucosaminyltransferase 3, mucin type: GCNT3.
6) From the product of step 1: Tn antigen => (GalNAc)1 (GlcNAc)1 (Ser/Thr)1. UDP-N-acetyl-D-glucosamine + Tn antigen <=> UDP + G00031 (R05910, EC 2.4.1.102). Catalysed by beta-1,3-galactosyl-O-glycosyl-glycoprotein beta-1,6-N-acetylglucosaminyltransferase: GCNT1.

[Further reactions]
- Tn antigen => Sialyl-Tn antigen. CMP-N-acetylneuraminate + Tn antigen <=> CMP + Sialyl-Tn antigen (R05911, EC 2.4.3.3). Catalysed by alpha-N-acetylgalactosaminide alpha-2,6-sialyltransferase (sialyltransferase 7A): ST6GALNAC1 (104368225).
- Thomsen-Friedenreich antigen => Sialyl T antigen. CMP-N-acetylneuraminate + Thomsen-Friedenreich antigen <=> CMP + Sialyl T antigen (R05913, EC 2.4.3.4). Catalysed by beta-galactoside alpha-2,3-sialyltransferase (sialyltransferase 4A): ST3GAL1 (104360705); beta-galactoside alpha-2,3-sialyltransferase (sialyltransferase 4B): ST3GAL2 (116960327).
- Sialyl T antigen => (Gal)1 (GalNAc)1 (Neu5Ac)2 (Ser/Thr)1. CMP-N-acetylneuraminate + Sialyl T antigen <=> CMP + G00027 (R05914, EC 2.4.3.3, 2.4.3.7). Catalysed by N-acetylgalactosaminide alpha-2,6-sialyltransferase (sialyltransferase 7C): ST6GALNAC3 (104368636); N-acetylgalactosaminide alpha-2,6-sialyltransferase (sialyltransferase 7D): ST6GALNAC4 (116965972); alpha-N-acetylgalactosaminide alpha-2,6-sialyltransferase (sialyltransferase 7A): ST6GALNAC1; alpha-N-acetylgalactosaminide alpha-2,6-sialyltransferase (sialyltransferase 7B): ST6GALNAC2 (116964070).
- Thomsen-Friedenreich antigen => (Gal)1 (GalNAc)1 (Neu5Ac)1 (Ser/Thr)1. CMP-N-acetylneuraminate + Thomsen-Friedenreich antigen <=> CMP + G10794 (R12704, EC 2.4.3.3). Catalysed by alpha-N-acetylgalactosaminide alpha-2,6-sialyltransferase (sialyltransferase 7A): ST6GALNAC1; alpha-N-acetylgalactosaminide alpha-2,6-sialyltransferase (sialyltransferase 7B): ST6GALNAC2.
- Thomsen-Friedenreich antigen => (Gal)1 (GalNAc)1 (GlcNAc)1 (Ser/Thr)1. UDP-N-acetyl-D-glucosamine + Thomsen-Friedenreich antigen <=> UDP + G13153 (R12705). Catalysed by beta-1,3-N-acetylglucosaminyltransferase 3: 116963233, 122153644.
- (GalNAc)1 (GlcNAc)1 (Ser/Thr)1 => (Gal)1 (GalNAc)1 (GlcNAc)1 (Ser/Thr)1. UDP-D-galactose + G00031 <=> UDP + G00032 (R07628, EC 2.4.1.-). Catalysed by beta-1,4-galactosyltransferase 5: B4GALT5 (104359199).
